# OMERI03G13130 targets

Organism: Oryza meridionalis
Source: PlantRegMap
Method: promoter scan with the factor's binding motif, no further support

Genes with the motif in their promoter (172):
OMERI01G10750, OMERI10G04550, OMERI01G12330, TRNA_78, OMERI07G17400, OMERI06G23020, OMERI02G10810, OMERI01G41100, OMERI02G15030, OMERI03G15370, OMERI06G07110, OMERI04G19400, OMERI04G10240, OMERI01G40970, NCRNA_289, OMERI02G13410, OMERI08G14170, OMERI03G23900, OMERI07G07490, OMERI02G11660, OMERI02G29010, OMERI03G09960, OMERI09G00900, OMERI11G03930, OMERI05G08330,
OMERI08G08110, OMERI04G10670, OMERI04G14800, OMERI05G19460, OMERI12G14600, OMERI04G05690, OMERI10G04180, OMERI02G27840, OMERI05G20330, OMERI04G22330, OMERI08G09250, OMERI02G13630, OMERI05G19840, OMERI02G31800, OMERI01G36080, OMERI05G11750, OMERI03G28700, OMERI02G27900, OMERI01G28410, OMERI01G33470, OMERI10G03400, OMERI11G02600, OMERI07G06080, OMERI07G16410, OMERI09G05480,
OMERI03G08110, OMERI05G05900, OMERI12G01100, OMERI10G07130, OMERI07G03450, OMERI12G13920, OMERI01G22430, OMERI07G01990, OMERI10G07070, OMERI04G11560, OMERI06G00060, OMERI03G01830, OMERI01G36860, OMERI03G28480, OMERI05G05030, OMERI06G00980, OMERI07G17440, OMERI11G02550, OMERI03G37330, OMERI01G01190, OMERI02G26240, OMERI07G10230, OMERI06G15930, OMERI11G18290, NCRNA_7033,
OMERI01G40430, OMERI05G00740, OMERI07G18650, OMERI06G05920, OMERI01G30710, OMERI06G22670, OMERI03G28270, OMERI05G15240, OMERI12G03170, OMERI01G40250, OMERI01G26910, OMERI06G18900, OMERI06G21190, OMERI04G01730, OMERI06G03890, OMERI06G14880, OMERI02G15440, OMERI05G02160, OMERI12G11010, OMERI02G18090, OMERI01G08190, OMERI08G18320, OMERI01G40370, OMERI05G10820, OMERI01G22640,
OMERI01G10460, OMERI03G33730, OMERI10G12280, OMERI01G06530, OMERI02G02930, OMERI07G22260, OMERI01G30760, OMERI03G10740, OMERI07G12590, OMERI01G12850, OMERI06G10050, OMERI09G11370, NCRNA_6994, OMERI02G35390, OMERI01G21870, OMERI09G03370, OMERI03G29870, NCRNA_6781, OMERI11G04600, OMERI01G07480, OMERI04G13750, OMERI10G04490, OMERI07G08490, OMERI05G08320, NCRNA_684,
OMERI11G01330, OMERI03G19740, OMERI11G02010, OMERI11G14180, OMERI02G27830, OMERI09G00260, OMERI06G18720, OMERI06G22160, OMERI04G23780, OMERI12G02290, OMERI07G17940, OMERI07G23500, OMERI02G20160, OMERI03G12350, TRNA_170, OMERI05G03850, OMERI08G03790, OMERI02G12790, OMERI12G03160, OMERI01G41360, OMERI06G05080, OMERI02G22950, OMERI08G14890, OMERI01G03520, OMERI06G25190,
OMERI01G21200, OMERI08G01930, OMERI12G09230, OMERI06G24400, NCRNA_144, OMERI09G04380, OMERI02G28860, OMERI01G01330, OMERI01G15770, OMERI02G14820, OMERI04G13260, OMERI03G37850, OMERI06G25510, OMERI05G08200, OMERI06G14680, OMERI05G19380, OMERI05G14910, NCRNA_842, OMERI05G08770, OMERI11G03570, OMERI08G12210, OMERI05G00550
